Organism: Setaria italica
Source: MapMan bin assignment (PLAZA 5.0)

Genes assigned to this bin (1):
- Seita.2G345600

MapMan bin: Protein homeostasis > ubiquitin-proteasome system > 26S proteasome > regulation > regulatory protein (PTRE1)
Identifier: 19.2.5.3.1
Parent bin: Protein homeostasis > ubiquitin-proteasome system > 26S proteasome > regulation
